GMP biosynthesis in Agrilactobacillus composti DSM 18527 = JCM 14202

Class: Purine metabolism. Proteins placed by automatic annotation (unreviewed entries).

Sub-pathway: GMP from XMP (L-Gln route)
Step 1 of 1: GMP synthase (glutamine-hydrolyzing) (EC 6.3.5.2). Genes: guaA (FC83_GL002180, A0A0R1XXU1)
  XMP + L-glutamine + ATP + H2O = GMP + L-glutamate + AMP + diphosphate + 2 H(+) [RHEA:11680]
